Anaplerotic Reactions in Azohydromonas lata NBRC 102462
Subsystem of EMBL GEMs Azohydromonas lata NBRC 102462, a genome-scale metabolic model of Azohydromonas lata NBRC 102462. It holds 7 reactions and 9 genes.
The model file names no subsystems; reactions are grouped by the subsystem or pathway that their identifiers have in BiGG, VMH, KEGG or MetaCyc, so a group may be only a fragment of its pathway.

1. Isocitrate lyase, EC 4.1.3.1
   Isocitrate → Glyoxylate + Succinate  (cytosol)
   Genes: WP_066335389.1

2. Malate synthase, EC 2.3.3.9
   Acetyl-CoA + Glyoxylate + H2O → CoA + H+ + L-Malate  (cytosol)
   Genes: WP_066338013.1

3. Malic enzyme (NADP), EC 1.1.1.40
   L-Malate + NADP+ → CO2 + NADPH + Pyruvate  (cytosol)
   Genes: WP_066330642.1 or WP_066330830.1

4. Inorganic diphosphatase, EC 3.6.1.1
   H2O + Diphosphate → H+ + 2 Phosphate  (cytosol)
   Genes: WP_066341665.1 or WP_066341805.1 or WP_066343478.1

5. Inorganic triphosphatase, EC 3.6.1.25
   H2O + Inorganic triphosphate → H+ + Phosphate + Diphosphate  (cytosol)
   Genes: WP_066341665.1 or WP_066341805.1

6. Phosphoenolpyruvate carboxylase, EC 4.1.1.31
   CO2 + H2O + Phosphoenolpyruvate → H+ + Oxaloacetate + Phosphate  (cytosol)
   Genes: WP_066341876.1

7. Phosphoenolpyruvate carboxykinase, EC 4.1.1.49
   ATP + Oxaloacetate → ADP + CO2 + Phosphoenolpyruvate  (cytosol)
   Genes: WP_066337874.1